A KEGG organism pathway
Organism: Virgibacillus salidurans (Prokaryotes > Bacteria > Bacilli > Virgibacillus)
Genes are placed on KEGG's reference pathway by orthology. The organism may not use every step.

Genes:
  nth (KFZ58_09570): endonuclease III [K10773; EC 3.2.2.-, 4.2.99.18]
  KFZ58_02210: uracil-DNA glycosylase [K03648; EC 3.2.2.27]
  mutY (KFZ58_05245): A/G-specific adenine glycosylase [K03575; EC 3.2.2.31]
  mutM (KFZ58_11455): DNA-formamidopyrimidine glycosylase [K10563; EC 3.2.2.23, 4.2.99.18]
  KFZ58_02825: DNA-3-methyladenine glycosylase I [K01246; EC 3.2.2.20]
  xth (KFZ58_02585): exodeoxyribonuclease III [K01142; EC 3.1.11.2]
  KFZ58_10500: deoxyribonuclease IV [K01151; EC 3.1.21.2]
  polA (KFZ58_11460): DNA polymerase I [K02335; EC 2.7.7.7]
  recJ (KFZ58_10940): single-stranded-DNA-specific exonuclease RecJ [K07462; EC 3.1.-.-]
  ligA (KFZ58_04915): NAD-dependent DNA ligase LigA [K01972; EC 6.5.1.2]

Name of this pathway: Base excision repair - Virgibacillus salidurans
KEGG pathway vik03410
Class: Genetic Information Processing > Replication and repair

Base excision repair (BER) is the predominant DNA damage repair pathway for the processing of small base lesions, derived from oxidation and alkylation damages. BER is normally defined as DNA repair initiated by lesion-specific DNA glycosylases and completed by either of the two sub-pathways: short-patch BER where only one nucleotide is replaced and long-patch BER where 2-13 nucleotides are replaced. Each sub-pathway of BER relies on the formation of protein complexes that assemble at the site of the DNA lesion and facilitate repair in a coordinated fashion. This process of complex formation appears to provide an increase in specificity and efficiency to the BER pathway, thereby facilitating the maintenance of genome integrity by preventing the accumulation of highly toxic repair intermediates.
